A KEGG organism pathway
Organism: Streptococcus dysgalactiae subsp. equisimilis RE378 (Prokaryotes > Bacteria > Bacilli > Streptococcus)
The steps and any description are KEGG's general ones. This genome's genes are matched to them by orthology.

[Reactions]
  Succinate semialdehyde => Succinate. Succinate semialdehyde + NAD+ + H2O <=> Succinate + NADH + H+ (R00713, EC 1.2.1.16). Catalysed by succinate-semialdehyde dehydrogenase / glutarate-semialdehyde dehydrogenase: gabD (GGS_1092).
  Succinate semialdehyde => Succinate. Succinate semialdehyde + NADP+ + H2O <=> Succinate + NADPH + H+ (R00714, EC 1.2.1.16, 1.2.1.79). Catalysed by succinate-semialdehyde dehydrogenase / glutarate-semialdehyde dehydrogenase: gabD.
  L-Glutamate <=> Ammonia + 2-Oxoglutarate. L-Glutamate + NADP+ + H2O <=> 2-Oxoglutarate + Ammonia + NADPH + H+ (R00248, EC 1.4.1.4). Catalysed by glutamate dehydrogenase (NADP+): gdh (GGS_0795).
  L-Glutamate => L-Glutamine. ATP + L-Glutamate + Ammonia <=> ADP + Orthophosphate + L-Glutamine (R00253, EC 6.3.1.2). Catalysed by glutamine synthetase: glnA (GGS_1756).
  L-Glutamine => Ammonia + L-Glutamate. L-Glutamine + H2O <=> L-Glutamate + Ammonia (R00256, EC 6.3.5.5). Catalysed by carbamoyl-phosphate synthase large subunit: carB (GGS_0767); carbamoyl-phosphate synthase small subunit: carA (GGS_0766).
  L-Glutamine => Carbamoyl phosphate. 2 ATP + L-Glutamine + HCO3- + H2O <=> 2 ADP + Orthophosphate + L-Glutamate + Carbamoyl phosphate (R00575, EC 6.3.5.5). Catalysed by carbamoyl-phosphate synthase large subunit: carB; carbamoyl-phosphate synthase small subunit: carA.
  L-Glutamine => D-Glucosamine 6-phosphate. L-Glutamine + D-Fructose 6-phosphate <=> L-Glutamate + D-Glucosamine 6-phosphate (R00768, EC 2.6.1.16). Catalysed by glutamine---fructose-6-phosphate transaminase (isomerizing): glmS (GGS_1046).
  L-Glutamine => 5-Phosphoribosylamine. 5-Phosphoribosylamine + Diphosphate + L-Glutamate <=> L-Glutamine + 5-Phospho-alpha-D-ribose 1-diphosphate + H2O (R01072, EC 2.4.2.14). Catalysed by amidophosphoribosyltransferase: purF (GGS_0042).
  L-Alanine <=> Pyruvate. L-Alanine + 2-Oxoglutarate <=> Pyruvate + L-Glutamate (R00258, EC 2.6.1.2). Catalysed by alanine-synthesizing transaminase: alaT (GGS_1663).
  L-Aspartate => L-Asparagine. ATP + L-Aspartate + Ammonia <=> AMP + Diphosphate + L-Asparagine (R00483, EC 6.3.1.1). Catalysed by aspartate--ammonia ligase: asnA (GGS_1402).
  L-Asparagine => L-Aspartate. L-Asparagine + H2O <=> L-Aspartate + Ammonia (R00485, EC 3.5.1.1). Catalysed by L-asparaginase: asnB (GGS_1666).
  L-Asparagine => 2-Oxosuccinamate. L-Asparagine + 2-Oxo acid <=> 2-Oxosuccinamate + L-Amino acid (R01346, EC 2.6.1.14). Catalysed by asparagine---oxo-acid transaminase: aspC (GGS_0644).
  L-Aspartate => N6-(1,2-Dicarboxyethyl)-AMP. GTP + IMP + L-Aspartate <=> GDP + Orthophosphate + N6-(1,2-Dicarboxyethyl)-AMP (R01135, EC 6.3.4.4). Catalysed by adenylosuccinate synthase: purA (GGS_0167).
  N6-(1,2-Dicarboxyethyl)-AMP => Fumarate. N6-(1,2-Dicarboxyethyl)-AMP <=> Fumarate + AMP (R01083, EC 4.3.2.2). Catalysed by adenylosuccinate lyase: purB (GGS_0052).
  L-Aspartate => N-Carbamoyl-L-aspartate. Carbamoyl phosphate + L-Aspartate <=> Orthophosphate + N-Carbamoyl-L-aspartate (R01397, EC 2.1.3.2). Catalysed by aspartate carbamoyltransferase catalytic subunit: arcB (GGS_0765).

[Compounds on the reference map, across all species]
Ammonia; Pyruvate; L-Glutamate; 2-Oxoglutarate; Oxaloacetate; L-Alanine; Succinate; L-Aspartate; L-Glutamine; Fumarate; L-Asparagine; Citrate; Carbamoyl phosphate; Succinate semialdehyde; 4-Aminobutanoate; D-Glucosamine 6-phosphate; D-Aspartate; N-Carbamoyl-L-aspartate; 2-Oxoglutaramate; N-Acetyl-L-aspartate; 2-Oxosuccinamate; 5-Phosphoribosylamine; N-(L-Arginino)succinate; N6-(1,2-Dicarboxyethyl)-AMP; (S)-1-Pyrroline-5-carboxylate; N-Acetylaspartylglutamate; beta-Citryl-L-glutamate; N-Acetylaspartylglutamylglutamate

The pathway described above: Alanine, aspartate and glutamate metabolism - Streptococcus dysgalactiae subsp. equisimilis RE378
KEGG pathway sda00250
Class: Metabolism > Amino acid metabolism

[Related pathways]
  Glycolysis / Gluconeogenesis; Citrate cycle (TCA cycle); Arginine biosynthesis; Purine metabolism; Pyrimidine metabolism; Glycine, serine and threonine metabolism; Monobactam biosynthesis; Lysine biosynthesis; Arginine and proline metabolism; Histidine metabolism; Cyanoamino acid metabolism; D-Amino acid metabolism; Glutathione metabolism; Amino sugar and nucleotide sugar metabolism; Pyruvate metabolism; Glyoxylate and dicarboxylate metabolism; Butanoate metabolism; Nicotinate and nicotinamide metabolism; Pantothenate and CoA biosynthesis; Nitrogen metabolism
